C5-Branched dibasic acid metabolism - Kosmotoga pacifica
KEGG pathway kpf00660
Organism: Kosmotoga pacifica (Prokaryotes > Bacteria > Thermotogota > Kosmotoga)
The steps and any description are KEGG's general ones. This genome's genes are matched to them by orthology.
Class: Metabolism > Carbohydrate metabolism

## Reactions
- (R)-2-Methylmalate <=> 2-Methylmaleate. (R)-2-Methylmalate <=> 2-Methylmaleate + H2O (R03896, EC 4.2.1.35). Catalysed by 3-isopropylmalate/(R)-2-methylmalate dehydratase large subunit: IX53_01215; 3-isopropylmalate/(R)-2-methylmalate dehydratase small subunit: IX53_01220.
- 2-Methylmaleate <=> D-erythro-3-Methylmalate. 2-Methylmaleate + H2O <=> D-erythro-3-Methylmalate (R03898, EC 4.2.1.35). Catalysed by 3-isopropylmalate/(R)-2-methylmalate dehydratase large subunit: IX53_01215; 3-isopropylmalate/(R)-2-methylmalate dehydratase small subunit: IX53_01220.
